Arabinogalactan biosynthesis - Mycobacterium - Saccharothrix sp. 6-C
KEGG pathway sacx00572
Organism: Saccharothrix sp. 6-C (Prokaryotes > Bacteria > Actinomycetota > Saccharothrix)
The steps and any description are KEGG's general ones. This genome's genes are matched to them by orthology.
Only part of this genome's gene assignments is listed here.
Class: Metabolism > Glycan biosynthesis and metabolism

Reactions
* GlcNAc-pyrophosphoryldecaprenol + dTDP-L-rhamnose => Rhamnosyl-N-acetyl-glucosaminyl-decaprenyl diphosphate. dTDP-L-rhamnose + GlcNAc-pyrophosphoryldecaprenol <=> dTDP + Rhamnosyl-N-acetyl-glucosaminyl-decaprenyl diphosphate (R12077, EC 2.4.1.289). Catalysed by N-acetylglucosaminyl-diphospho-decaprenol L-rhamnosyltransferase: IOD16_32200.
* Glycolipid 4 => Glycolipid 5. UDP-alpha-D-galactofuranose + Glycolipid 4 <=> UDP + Glycolipid 5 (R12080, EC 2.4.1.288). Catalysed by galactofuranosylgalactofuranosylrhamnosyl-N-acetylglucosaminyl-diphospho-decaprenol beta-1,5/1,6-galactofuranosyltransferase: IOD16_37370.
